Pathway: Ribosome - Bacillus freudenreichii
KEGG pathway bfd03010
Organism: Bacillus freudenreichii (Prokaryotes > Bacteria > Bacilli > Bacillus)
Projected from a reference pathway through KEGG orthologs, so not all of it need apply to this organism.
Class: Genetic Information Processing > Translation

## Genes
- NCTC4823_00002: 16S ribosomal RNA [K01977]
- NCTC4823_01138: 16S ribosomal RNA [K01977]
- NCTC4823_02960: 16S ribosomal RNA [K01977]
- NCTC4823_03306: 16S ribosomal RNA [K01977]
- NCTC4823_03576: 16S ribosomal RNA [K01977]
- NCTC4823_04132: 16S ribosomal RNA [K01977]
- NCTC4823_04211: 16S ribosomal RNA [K01977]
- NCTC4823_01139: 23S ribosomal RNA [K01980]
- NCTC4823_02959: 23S ribosomal RNA [K01980]
- NCTC4823_03305: 23S ribosomal RNA [K01980]
- NCTC4823_03575: 23S ribosomal RNA [K01980]
- NCTC4823_04131: 23S ribosomal RNA [K01980]
- NCTC4823_04208: 23S ribosomal RNA [K01980]
- NCTC4823_01140: 5S ribosomal RNA [K01985]
- NCTC4823_02958: 5S ribosomal RNA [K01985]
- NCTC4823_03304: 5S ribosomal RNA [K01985]
- NCTC4823_03574: 5S ribosomal RNA [K01985]
- NCTC4823_04130: 5S ribosomal RNA [K01985]
- NCTC4823_04207: 5S ribosomal RNA [K01985]
- rpsA (NCTC4823_02021): RNA binding S1 domain-containing protein [K02945]
- rpsB (NCTC4823_02460): 30S ribosomal protein S2 [K02967]
- rpsC (NCTC4823_04087): 30S ribosomal protein S3 [K02982]
- rpsD (NCTC4823_01306): 30S ribosomal protein S4 [K02986]
- rpsE (NCTC4823_04076): 30S ribosomal protein S5 [K02988]
- rpsF (NCTC4823_00036): 30S ribosomal protein S6 [K02990]
- rpsG (NCTC4823_04100): 30S ribosomal protein S7 [K02992]
- rpsH (NCTC4823_04079): 30S ribosomal protein S8 [K02994]
- rpsI (NCTC4823_04057): 30S ribosomal protein S9 [K02996]
- rpsJ (NCTC4823_04094): 30S ribosomal protein S10 [K02946]
- rpsK (NCTC4823_04066): 30S ribosomal protein S11 [K02948]
- rpsL (NCTC4823_04101): 30S ribosomal protein S12 [K02950]
- rpsM (NCTC4823_04067): 30S ribosomal protein S13 [K02952]
- rpsNA (NCTC4823_04080): 30S ribosomal protein S14 [K02954]
- rpsO (NCTC4823_02441): 30S ribosomal protein S15 [K02956]
- rpsP (NCTC4823_02508): 30S ribosomal protein S16 [K02959]
- rpsQ (NCTC4823_04084): 30S ribosomal protein S17 [K02961]
- rpsR (NCTC4823_00038): 30S ribosomal protein S18 [K02963]
- rpsS (NCTC4823_04089): 30S ribosomal protein S19 [K02965]
- rpsT (NCTC4823_01776): 30S ribosomal protein S20 [K02968]
- rpsU (NCTC4823_01798): 30S ribosomal protein S21 [K02970]
- rplA (NCTC4823_04109): 50S ribosomal protein L1 [K02863]
- rplB (NCTC4823_04090): 50S ribosomal protein L2 [K02886]
- rplC (NCTC4823_04093): 50S ribosomal protein L3 [K02906]
- rplD (NCTC4823_04092): 50S ribosomal protein L4/L1e [K02926]
- rplE (NCTC4823_04081): 50S ribosomal protein L5 [K02931]
- rplF (NCTC4823_04078): 50S ribosomal protein L6 [K02933]
- rplGB (NCTC4823_04102): putative ribosomal protein L7Ae-like protein [K07590]
- rplI (NCTC4823_00041): 50S ribosomal protein L9 [K02939]
- rplJ (NCTC4823_04107): 50S ribosomal protein L10 [K02864]
- rplK (NCTC4823_04110): 50S ribosomal protein L11 [K02867]
- rplL (NCTC4823_04106): 50S ribosomal protein L7/L12 [K02935]
- rplM (NCTC4823_04058): 50S ribosomal protein L13 [K02871]
- rplNA (NCTC4823_04083): 50S ribosomal protein L14 [K02874]
- rplO (NCTC4823_04074): 50S ribosomal protein L15 [K02876]
- rplP (NCTC4823_04086): 50S ribosomal protein L16 [K02878]
- rplQ (NCTC4823_04064): 50S ribosomal protein L17 [K02879]
- rplR (NCTC4823_04077): 50S ribosomal protein L18 [K02881]
- rplS (NCTC4823_02503): 50S ribosomal protein L19 [K02884]
- rplT (NCTC4823_01392): 50S ribosomal protein L20 [K02887]
- rplU (NCTC4823_01517): 50S ribosomal protein L21 [K02888]
- rplV (NCTC4823_04088): 50S ribosomal protein L22 [K02890]
- rplW (NCTC4823_04091): 50S ribosomal protein L25 [K02892]
- rplX (NCTC4823_04082): 50S ribosomal protein L24 [K02895]
- ctc (NCTC4823_04162): ribosomal 5S rRNA E-loop binding protein Ctc/L25/TL5 [K02897]
- rpmA (NCTC4823_01519): 50S ribosomal protein L27 [K02899]
- rpmB (NCTC4823_02522): 50S ribosomal protein L28 [K02902]
- rpmC (NCTC4823_04085): 50S ribosomal protein L29 [K02904]
- rpmD (NCTC4823_04075): 50S ribosomal protein L30 [K02907]
- rpmE (NCTC4823_00434): 50S ribosomal protein L31 [K02909]
- rpmF (NCTC4823_02591): 50S ribosomal protein L32 [K02911]
- rpmG (NCTC4823_01849): 50S ribosomal protein L33 [K02913]
- rpmH_1 (NCTC4823_00016): 50S ribosomal protein L34 [K02914]
- rpmH_2 (NCTC4823_04219): 50S ribosomal protein L34 [K02914]
- rpmI (NCTC4823_01391): 50S ribosomal protein L35 [K02916]
- rpmJ (NCTC4823_04068): 50S ribosomal protein L36 [K02919]
